# Cell cycle organisation > mitosis and meiosis > metaphase to anaphase transition > Anaphase-Promoting Complex/Cyclosome (APC/C)-dependent ubiquitination > APC/C E3 ubiquitin protein ligase complex > arc lamp subcomplex > component APC6

Organism: Eucalyptus grandis
Source: MapMan bin assignment (PLAZA 5.0)

Genes assigned to this bin (1):
- LOC104448550 (anaphase-promoting complex subunit 6)

Identifier: 13.3.3.1.1.2.2
Parent bin: Cell cycle organisation > mitosis and meiosis > metaphase to anaphase transition > Anaphase-Promoting Complex/Cyclosome (APC/C)-dependent ubiquitination > APC/C E3 ubiquitin protein ligase complex > arc lamp subcomplex
